Methionine biosynthesis in Acidihalobacter yilgarnensis F5

Genome GCF_001753245.1 (Gammaproteobacteria); 8 of 10 orthologous groups present.

- ThrA, Homoserine dehydrogenase (COG0460; EC 1.1.1.3): BI364_RS09585 (WP_070080005.1, 436 aa)
- MetA, Homoserine O-succinyltransferase (COG1897; EC 2.3.1.46): BI364_RS01085 (WP_070077182.1, 357 aa)
- MetC, Cystathionine gamma-synthase (COG0626; EC 2.5.1.48): BI364_RS05480 (WP_156782839.1, 392 aa)
- MET2, Homoserine O-acetyltransferase (COG2021; EC 2.3.1.31): BI364_RS12805 (WP_070079082.1, 378 aa)
- MetE, Methionine synthase II (cobalamin-independent) (COG0620; EC 2.1.1.14): BI364_RS12865 (WP_070079093.1, 764 aa)
- MetH1, Methionine synthase I (cobalamin-dependent), methyltransferase domain (COG0646; EC 2.1.1.13): BI364_RS03540 (WP_070077585.1, 1231 aa)
- MetH2, Methionine synthase I, cobalamin-binding domain (COG1410; EC 2.1.1.13): BI364_RS03540 (WP_070077585.1, 1231 aa)
- MetK, S-adenosylmethionine synthetase (COG0192; EC 2.5.1.6): BI364_RS01450 (WP_070077240.1, 394 aa)
Not found in this genome: MET17 (COG2873), MetK2 (COG1812)
